AMP biosynthesis via de novo pathway in Campylobacter curvus 525.92

Class: Purine metabolism. Proteins placed by automatic annotation (unreviewed entries).

Sub-pathway: AMP from IMP
Step 2 of 2: adenylosuccinate lyase (EC 4.3.2.2). Genes: purB (CCV52592_1121, A7GVW1)
  (2S)-2-[5-amino-1-(5-phospho-beta-D-ribosyl)imidazole-4-carboxamido]succinate = 5-amino-1-(5-phospho-beta-D-ribosyl)imidazole-4-carboxamide + fumarate [RHEA:23920]
  N(6)-(1,2-dicarboxyethyl)-AMP = fumarate + AMP [RHEA:16853]

Not placed at a step:
Other members. Genes: CCV52592_0005 (A7GWX3)
